EMBL GEMs Chryseobacterium koreense CCUG 49689: Glyoxylate and dicarboxylate metabolism
Organism: Chryseobacterium koreense CCUG 49689
3 reactions and 1 gene.
The model file names no subsystems; reactions are grouped by the subsystem or pathway that their identifiers have in BiGG, VMH, KEGG or MetaCyc, so a group may be only a fragment of its pathway.

reaction | equation | compartment | EC | gene rule | PMID
GLYCTO1: Glycolate oxidase | Glycolate + O2 => Glyoxylate + Hydrogen peroxide | cytosol | 1.1.3.15 | - | -
GLXO1: Glyoxylate oxidase | Glyoxylate + H2O + NAD+ => 2 H+ + NADH + Oxalate | cytosol | - | WP_048499600.1 | -
SPT_syn: Serine-glyoxilate aminotransferase | Glyoxylate + L-Serine <=> Glycine + Hydroxypyruvate | cytosol | 2.6.1.45 | - | -